Lipoprotein biosynthesis (signal peptide cleavage) in Trichococcus pasteurii

Class: Protein modification. Proteins placed by automatic annotation (unreviewed entries).

Other members. Genes: lspA (TPAS_206, A0A1W1IBZ5)
